# Pentose and glucuronate interconversions - Comamonas aquatica
KEGG pathway caqt00040
Organism: Comamonas aquatica (Prokaryotes > Bacteria > Betaproteobacteria > Comamonas)
Derived from the reference map by orthology, which does not show that the pathway is active here.
Class: Metabolism > Carbohydrate metabolism

[Reactions]
* D-Glucose 1-phosphate => UDP-glucose. UTP + D-Glucose 1-phosphate <=> Diphosphate + UDP-glucose (R00289, EC 2.7.7.9). Catalysed by UTP--glucose-1-phosphate uridylyltransferase: galU (KAQ61_11025).
* 2,5-Dioxopentanoate => 2-Oxoglutarate. 2,5-Dioxopentanoate + NAD+ + H2O <=> 2-Oxoglutarate + NADH + H+ (R11768, EC 1.2.1.-). Catalysed by alpha-ketoglutaric semialdehyde dehydrogenase: KAQ61_17130.
* D-Ribulose 5-phosphate <=> D-Xylulose 5-phosphate (R01529, EC 5.1.3.1). Catalysed by ribulose-phosphate 3-epimerase: rpe (KAQ61_15455).
